Transport, Outer Membrane Porin in Rhodococcus tukisamuensis NBRC 100609
Subsystem of EMBL GEMs Rhodococcus tukisamuensis NBRC 100609, a genome-scale metabolic model of Rhodococcus tukisamuensis NBRC 100609. It holds 38 reactions and 1 gene.
The model file names no subsystems; reactions are grouped by the subsystem or pathway that their identifiers have in BiGG, VMH, KEGG or MetaCyc, so a group may be only a fragment of its pathway.

reaction | equation | compartment | EC | gene rule | PMID
3 hydroxyphenylacetic acid transport via diffusion extracellular to periplasm | 3 Hydroxyphenylacetic acid [extracellular space] ⇌ 3 Hydroxyphenylacetic acid [periplasm] | several | - | WP_072843006.1 | -
LalaDgluMdap (tripeptide) transport via diffusion (extracellular to periplasm) | L-alanine-D-glutamate-meso-2,6-diaminoheptanedioate [extracellular space] ⇌ L-alanine-D-glutamate-meso-2,6-diaminoheptanedioate [periplasm] | several | - | - | -
LalaDgluMdapDala (pentapeptide) transport via diffusion (extracellular to periplasm) | L-alanine-D-glutamate-meso-2,6-diaminoheptanedioate-D-alanine [extracellular space] ⇌ L-alanine-D-glutamate-meso-2,6-diaminoheptanedioate-D-alanine [periplasm] | several | - | - | -
L-alanine transport via diffusion (extracellular to periplasm) | L-Alanine [extracellular space] ⇌ L-Alanine [periplasm] | several | - | - | -
GlcNAc-anhMurNAc transport via diffusion (extracellular to periplasm) | N-Acetyl-D-glucosamine(anhydrous)N-Acetylmuramic acid [extracellular space] ⇌ N-Acetyl-D-glucosamine(anhydrous)N-Acetylmuramic acid [periplasm] | several | - | - | -
L-arginine transport via diffusion (extracellular to periplasm) | L-Arginine [extracellular space] ⇌ L-Arginine [periplasm] | several | - | - | -
Arsenite transport via diffusion (extracellular to periplasm) | Arsenite [extracellular space] ⇌ Arsenite [periplasm] | several | - | - | -
L-aspartate transport via diffusion (extracellular to periplasm) | L-Aspartate [extracellular space] ⇌ L-Aspartate [periplasm] | several | - | - | -
Beta-alanine transport via diffusion (extracellular to periplasm) | Beta-Alanine [extracellular space] ⇌ Beta-Alanine [periplasm] | several | - | - | -
Butanesulfonate transport via diffusion (extracellular to periplasm) | Butanesulfonate [extracellular space] ⇌ Butanesulfonate [periplasm] | several | - | - | -
Calcium (Ca+2) transport via diffusion (extracellular to periplasm) | Calcium [extracellular space] ⇌ Calcium [periplasm] | several | 3.6.3.8 | - | -
Choline transport via diffusion (extracellular to periplasm) | Choline [extracellular space] ⇌ Choline [periplasm] | several | - | - | -
Cobalt (Co+2) transport via diffusion (extracellular to periplasm) | Co2+ [extracellular space] ⇌ Co2+ [periplasm] | several | - | - | -
D-arabinose transport via diffusion (extracellular to periplasm) | D Arabinose [extracellular space] ⇌ D Arabinose [periplasm] | several | - | WP_072843006.1 | -
Decanoate transport via diffusion (extracellular to periplasm) | Decanoate (n-C10:0) [extracellular space] ⇌ Decanoate (n-C10:0) [periplasm] | several | - | - | -
D-serine transport via diffusion (extracellular to periplasm) | D-Serine [extracellular space] ⇌ D-Serine [periplasm] | several | - | - | -
Ethanesulfonate transport via diffusion (extracellular to periplasm) | Ethanesulfonate [extracellular space] ⇌ Ethanesulfonate [periplasm] | several | - | - | -
D-gluconate transport via diffusion (extracellular to periplasm) | D-Gluconate [extracellular space] ⇌ D-Gluconate [periplasm] | several | - | - | -
Glucose transport via diffusion (extracellular to periplasm) | D-Glucose [extracellular space] ⇌ D-Glucose [periplasm] | several | - | - | -
L-glutamine transport via diffusion (extracellular to periplasm) | L-Glutamine [extracellular space] ⇌ L-Glutamine [periplasm] | several | - | - | -
Glycine betaine transport via diffusion (extracellular to periplasm) | Glycine betaine [extracellular space] ⇌ Glycine betaine [periplasm] | several | - | - | -
Glycine transport via diffusion (extracellular to periplasm) | Glycine [extracellular space] ⇌ Glycine [periplasm] | several | - | - | -
H2O transport via diffusion (extracellular to periplasm) | H2O [extracellular space] ⇌ H2O [periplasm] | several | - | none (spontaneous) | -
L-histidine transport via diffusion (extracellular to periplasm) | L-Histidine [extracellular space] ⇌ L-Histidine [periplasm] | several | - | - | -
Isethionate transport via diffusion (extracellular to periplasm) | Isethionic acid [extracellular space] ⇌ Isethionic acid [periplasm] | several | - | - | -
Magnesium (Mg+2) transport via diffusion (extracellular to periplasm) | Magnesium [extracellular space] ⇌ Magnesium [periplasm] | several | - | - | -
Methanesulfonate transport via diffusion (extracellular to periplasm) | Methanesulfonate [extracellular space] ⇌ Methanesulfonate [periplasm] | several | - | - | -
Ammonia transport via diffusion (extracellular to periplasm) | Ammonium [extracellular space] ⇌ Ammonium [periplasm] | several | - | none (spontaneous) | -
Nickel transport via diffusion (extracellular to periplasm) | Nickel [extracellular space] ⇌ Nickel [periplasm] | several | - | - | -
Octanoate transport via diffusion (extracellular to periplasm) | Octanoate (n-C8:0) [extracellular space] ⇌ Octanoate (n-C8:0) [periplasm] | several | - | - | -
Phosphate transport via diffusion (extracellular to periplasm) | Phosphate [extracellular space] ⇌ Phosphate [periplasm] | several | - | - | -
Putrescine transport via diffusion (extracellular to periplasm) | Putrescine [extracellular space] ⇌ Putrescine [periplasm] | several | - | - | -
Raffinose transport transport via diffusion extracellular to periplasm | Raffinose [extracellular space] ⇌ Raffinose [periplasm] | several | - | WP_072843006.1 | -
Shikimate transport via diffusion (extracellular to periplasm) | Shikimate [extracellular space] ⇌ Shikimate [periplasm] | several | - | - | -
Succinate transport via diffusion (extracellular to periplasm) | Succinate [extracellular space] ⇌ Succinate [periplasm] | several | - | - | -
Sulfoaceate transport via diffusion (extracellular to periplasm) | Sulfoacetate [extracellular space] ⇌ Sulfoacetate [periplasm] | several | - | - | -
D-tartrate transport via diffusion (extracellular to periplasm) | D-tartrate [extracellular space] ⇌ D-tartrate [periplasm] | several | - | - | -
Uracil transport via diffusion (extracellular to periplasm) | Uracil [extracellular space] ⇌ Uracil [periplasm] | several | - | - | -